Organism: Salibaculum griseiflavum. Proteins placed by automatic annotation (unreviewed entries).

Sub-pathway: phosphatidylglycerol from CDP-diacylglycerol
Step 2 of 2: phosphatidylglycerophosphatase (EC 3.1.3.27). Genes: DFK10_14355 (A0A2V1P070)
  a 1,2-diacyl-sn-glycero-3-phospho-(1'-sn-glycero-3'-phosphate) + H2O = a 1,2-diacyl-sn-glycero-3-phospho-(1'-sn-glycerol) + phosphate [RHEA:33751]

Pathway: phosphatidylglycerol biosynthesis (phospholipid metabolism) in Salibaculum griseiflavum.
